Gut microbiome atlas model msp_0575: Pentose and glucuronate interconversions
Organism: [Eubacteriaceae] bacterium CHKCI004 & [Eubacterium] sp. An3 (metagenomic species pangenome msp_0575)
13 reactions.
The model file names no subsystems; reactions are grouped by the subsystem or pathway that their identifiers have in BiGG, VMH, KEGG or MetaCyc, so a group may be only a fragment of its pathway.

- H2O + NADP + 2,5-Dioxopentanoate -> NADPH + 2-Oxoglutarate + 2 H+ in the cytosol. 2,5-dioxopentanoate:NADP+ 5-oxidoreductase (EC 1.2.1.26), no gene assigned.
- UTP + Glucose-1-phosphate <-> PPi + UDP-glucose in the cytosol. UTP:alpha-D-glucose-1-phosphate uridylyltransferase (EC 2.7.7.9), no gene assigned.
- NADP + Xylose <-> NADPH + H+ + D-Xylonolactone in the cytosol. D-xylose:NADP+ 1-oxidoreductase (EC 1.1.1.179), no gene assigned.
- NADP + Ribitol 5-phosphate <-> NADPH + H+ + D-Ribulose5-phosphate in the cytosol. D-Ribitol-5-phosphate:NADP+ 2-oxidoreductase (EC 1.1.1.137), no gene assigned.
- ATP + D-Ribulose -> ADP + D-Ribulose5-phosphate in the cytosol. ATP:D-ribulose 5-phosphotransferase (EC 2.7.1.16, 2.7.1.47), no gene assigned.
- ATP + D-Lyxulose -> ADP + D-Xylulose5-phosphate in the cytosol. ATP:D-xylulose 5-phosphotransferase (EC 2.7.1.17), no gene assigned.
- ATP + L-Lyxulose -> ADP + L-Xylulose 5-phosphate in the cytosol. ATP:L-xylulose 5-phosphotransferase (EC 2.7.1.53), no gene assigned.
- ATP + L-Ribulose -> ADP + L-ribulose-5-phosphate in the cytosol. ATP:L-ribulose 5-phosphotransferase (EC 2.7.1.16), no gene assigned.
- NADH + H+ + 2,3-Dioxo-L-gulonate -> NAD + 3-Dehydro-L-gulonate in the cytosol. 3-Dehydro-L-gulonate:NAD+ 2-oxidoreductase (EC 1.1.1.130), no gene assigned.
- ATP + 3-Dehydro-L-gulonate -> ADP + 3-keto-L-gulonate-6-phosphate in the cytosol. ATP:3-dehydro-L-gulonate 6-phosphotransferase (EC 2.7.1.53), no gene assigned.
- NADPH + H+ + 2,3-Dioxo-L-gulonate -> NADP + 3-Dehydro-L-gulonate in the cytosol. 3-Dehydro-L-gulonate:NADP+ 2-oxidoreductase (EC 1.1.1.130), no gene assigned.
- CTP + Ribitol 5-phosphate <-> PPi + CDP-ribitol in the cytosol. CTP:D-ribitol-5-phosphate cytidylyltransferase (EC 2.7.7.40), no gene assigned.
- D-Mannonate -> H2O + 2-keto-3-deoxygluconate in the cytosol. D-mannonate hydro-lyase (EC 4.2.1.8), no gene assigned.